Myo-inositol degradation into D-glucuronate in Sistotremastrum suecicum HHB10207 ss-3

Class: Polyol metabolism. Proteins placed by automatic annotation (unreviewed entries).

Sub-pathway: D-glucuronate from myo-inositol
Step 1 of 1: inositol oxygenase (EC 1.13.99.1). Genes: SISSUDRAFT_1039554 (A0A166J0V4)
  myo-inositol + O2 = D-glucuronate + H2O + H(+) [RHEA:23696]
